Lipopolysaccharide biosynthesis in Candidatus Arcanibacter lacustris

Class: Bacterial outer membrane biogenesis. Proteins placed by automatic annotation (unreviewed entries).

Member: 3-deoxy-8-phosphooctulonate synthase (EC 2.5.1.55). Genes: kdsA (SZ25_00230, A0A0F5MQ08)
  D-arabinose 5-phosphate + phosphoenolpyruvate + H2O = 3-deoxy-alpha-D-manno-2-octulosonate-8-phosphate + phosphate [RHEA:14053]
